Amino sugar and nucleotide sugar metabolism - Microlunatus elymi
KEGG pathway mik00520
Organism: Microlunatus elymi (Prokaryotes > Bacteria > Actinomycetota > Microlunatus)
Derived from the reference map by orthology, which does not show that the pathway is active here.
Only part of this genome's gene assignments is listed here.
Class: Metabolism > Glycan biosynthesis and metabolism

UDP-MurNAc biosynthesis, Fru-6P => UDP-MurNAc (module M00995, complete in this genome):
1. D-Fructose 6-phosphate => D-Glucosamine 6-phosphate. L-Glutamine + D-Fructose 6-phosphate <=> L-Glutamate + D-Glucosamine 6-phosphate (R00768, EC 2.6.1.16). Catalysed by glutamine---fructose-6-phosphate transaminase (isomerizing): glmS (FOE78_06420), FOE78_23270.
2. D-Glucosamine 6-phosphate <=> alpha-D-Glucosamine 1-phosphate. Reaction R02060.
3. alpha-D-Glucosamine 1-phosphate => N-Acetyl-alpha-D-glucosamine 1-phosphate. Acetyl-CoA + alpha-D-Glucosamine 1-phosphate <=> CoA + N-Acetyl-alpha-D-glucosamine 1-phosphate (R05332, EC 2.3.1.157). Catalysed by bifunctional UDP-N-acetylglucosamine pyrophosphorylase / glucosamine-1-phosphate N-acetyltransferase: glmU (FOE78_20420).
4. N-Acetyl-alpha-D-glucosamine 1-phosphate => UDP-N-acetyl-alpha-D-glucosamine. UTP + N-Acetyl-alpha-D-glucosamine 1-phosphate <=> Diphosphate + UDP-N-acetyl-alpha-D-glucosamine (R00416, EC 2.7.7.23). Catalysed by bifunctional UDP-N-acetylglucosamine pyrophosphorylase / glucosamine-1-phosphate N-acetyltransferase: glmU.
5. UDP-N-acetyl-alpha-D-glucosamine => UDP-N-acetyl-3-(1-carboxyvinyl)-D-glucosamine. Reaction R00660.
6. UDP-N-acetyl-3-(1-carboxyvinyl)-D-glucosamine => UDP-N-acetylmuramate. UDP-N-acetylmuramate + NAD+ <=> UDP-N-acetyl-3-(1-carboxyvinyl)-D-glucosamine + NADH + H+ (R03191, EC 1.3.1.98). Catalysed by UDP-N-acetylmuramate dehydrogenase: FOE78_05705. Alternatively: UDP-N-acetylmuramate + NADP+ <=> UDP-N-acetyl-3-(1-carboxyvinyl)-D-glucosamine + NADPH + H+ (R03192, EC 1.3.1.98). Catalysed by UDP-N-acetylmuramate dehydrogenase: FOE78_05705.

UDP-Glc biosynthesis, Glc => UDP-Glc (module M00549, complete in this genome):
1. alpha-D-Glucose => alpha-D-Glucose 6-phosphate. ATP + alpha-D-Glucose <=> ADP + alpha-D-Glucose 6-phosphate (R01786, EC 2.7.1.2). Catalysed by glucokinase: FOE78_18485. Alternatively: Polyphosphate + alpha-D-Glucose <=> Polyphosphate + alpha-D-Glucose 6-phosphate (R02189, EC 2.7.1.63). Catalysed by polyphosphate glucokinase: FOE78_00355.
2. alpha-D-Glucose 6-phosphate <=> D-Glucose 1-phosphate. Reaction R00959.
3. D-Glucose 1-phosphate <=> UDP-glucose. Reaction R00289.

GDP-Man biosynthesis, Fru-6P => GDP-Man (module M01000, complete in this genome):
1. D-Fructose 6-phosphate <=> D-Mannose 6-phosphate. D-Mannose 6-phosphate <=> D-Fructose 6-phosphate (R00772, EC 5.3.1.8). Catalysed by mannose-6-phosphate isomerase: manA (FOE78_21550).
2. D-Mannose 6-phosphate <=> D-Mannose 1-phosphate (R01818, EC 5.4.2.8). Catalysed by phosphomannomutase: FOE78_07465.
3. D-Mannose 1-phosphate <=> GDP-mannose. Reaction R00885.

Further reactions:
  alpha-D-Galactose => alpha-D-Galactose 1-phosphate. ATP + alpha-D-Galactose <=> ADP + alpha-D-Galactose 1-phosphate (R01092, EC 2.7.1.6). Catalysed by galactokinase: galK (FOE78_15325).
  UDP-glucose <=> UDP-alpha-D-galactose (R00291, EC 5.1.3.2). Catalysed by UDP-glucose 4-epimerase: galE (FOE78_09505).
  D-Glucosamine 6-phosphate => D-Fructose 6-phosphate. D-Glucosamine 6-phosphate + H2O <=> D-Fructose 6-phosphate + Ammonia (R00765, EC 3.5.99.6). Catalysed by glucosamine-6-phosphate deaminase: nagB (FOE78_10565).
  N-Acetyl-D-mannosamine 6-phosphate <=> N-Acetyl-D-glucosamine 6-phosphate. N-Acetyl-D-glucosamine 6-phosphate <=> N-Acetyl-D-mannosamine 6-phosphate (R02087, EC 5.1.3.9). Catalysed by N-acylglucosamine-6-phosphate 2-epimerase: FOE78_05160.
  N-Acetyl-D-glucosamine 6-phosphate => D-Glucosamine 6-phosphate. N-Acetyl-D-glucosamine 6-phosphate + H2O <=> D-Glucosamine 6-phosphate + Acetate (R02059, EC 3.5.1.25). Catalysed by N-acetylglucosamine-6-phosphate deacetylase: nagA (FOE78_20990).
  Chitobiose => N-Acetyl-D-glucosamine. Chitobiose + H2O <=> 2 N-Acetyl-D-glucosamine (R00022, EC 3.2.1.52). Catalysed by beta-N-acetylhexosaminidase: FOE78_19765.
  N-Acetylmuramic acid 6-phosphate <=> N-Acetyl-D-glucosamine 6-phosphate. (R)-Lactate + N-Acetyl-D-glucosamine 6-phosphate <=> N-Acetylmuramic acid 6-phosphate + H2O (R08555, EC 4.2.1.126). Catalysed by N-acetylmuramic acid 6-phosphate etherase: murQ (FOE78_16965).
  alpha-D-Glucose 6-phosphate <=> beta-D-Fructose 6-phosphate (R02740, EC 5.3.1.9). Catalysed by glucose-6-phosphate isomerase: FOE78_00425.
  alpha-D-Glucose 6-phosphate <=> D-Fructose 6-phosphate (R13199, EC 5.3.1.9). Catalysed by glucose-6-phosphate isomerase: FOE78_00425.
  D-Glucose 1-phosphate <=> ADP-glucose. ATP + D-Glucose 1-phosphate <=> Diphosphate + ADP-glucose (R00948, EC 2.7.7.27). Catalysed by glucose-1-phosphate adenylyltransferase: glgC (FOE78_19675).
  D-Glucose 1-phosphate => dTDP-glucose. dTTP + D-Glucose 1-phosphate <=> Diphosphate + dTDP-glucose (R02328, EC 2.7.7.24). Catalysed by glucose-1-phosphate thymidylyltransferase: rfbA (FOE78_22555).
  UDP-glucose => UDP-6-sulfoquinovose. UDP-glucose + Sulfite <=> UDP-6-sulfoquinovose + H2O (R05775, EC 3.13.1.1). Catalysed by UDP-sulfoquinovose synthase: FOE78_03020.

Modules complete in this genome:
  UDP-Glc biosynthesis, Glc => UDP-Glc (M00549)
  UDP-GlcNAc biosynthesis, prokaryotes, Fru-6P => UDP-GlcNAc (M00909)
  UDP-MurNAc biosynthesis, Fru-6P => UDP-MurNAc (M00995)
  GDP-Man biosynthesis, Fru-6P => GDP-Man (M01000)
